Alpha-ribazole biosynthesis in Thermosinus thermophiluss DSM 23256

Class: Nucleoside biosynthesis. Proteins placed by automatic annotation (unreviewed entries).

Sub-pathway: alpha-ribazole from 5,6-dimethylbenzimidazole
Step 1 of 2: nicotinate-nucleotide--dimethylbenzimidazole phosphoribosyltransferase (EC 2.4.2.21). Genes: cobT (SAMN05660235_00338, A0A1G7I4Q6), cobT (SAMN05660235_00340, A0A1G7I560)
  5,6-dimethylbenzimidazole + nicotinate beta-D-ribonucleotide = alpha-ribazole 5'-phosphate + nicotinate + H(+) [RHEA:11196]
